Fatty acid biosynthesis in Aliivibrio sp.
Subsystem of Aliivibrio_sp__S50_bc45__testmultiplegenomes_RAST_fbamodel_SEED_model (TheMEMOLab/SalmonMicrobialGenomeAtlas_SMGA), a genome-scale metabolic model of Aliivibrio sp.. It holds 35 reactions and 21 genes.
The model file names no subsystems; reactions are grouped by the subsystem or pathway that their identifiers have in BiGG, VMH, KEGG or MetaCyc, so a group may be only a fragment of its pathway.

1. (3R)-3-Hydroxybutanoyl-[acyl-carrier-protein] hydro-lyase (rxn05334_c0), EC 2.3.1.85, 2.3.1.86, 4.2.1.58
   (R)-3-Hydroxyoctanoyl-[acyl-carrier protein] <-> H2O + (2E)-Octenoyl-[acp]  (cytosol_0)
   Genes: Aliivibrio_sp._S50_bc45__testmultiplegenomes.RAST.CDS.2672 or Aliivibrio_sp._S50_bc45__testmultiplegenomes.RAST.CDS.1890

2. Octanoyl acyl carrier protein malonyl CoA C acyltransferasedecarboxylating oxoacyl and enoyl reducing (rxn05325_c0), EC 1.3.1.9, 2.3.1.86
   NADH + H+ + (2E)-Octenoyl-[acp] -> NAD + Octanoyl-ACP  (cytosol_0)
   Genes: Aliivibrio_sp._S50_bc45__testmultiplegenomes.RAST.CDS.1437

3. Octanoyl acyl carrier protein malonyl acyl carrier protein C acyltransferase decarboxylating (rxn05343_c0), EC 2.3.1.179, 2.3.1.180, 2.3.1.41
   Octanoyl-ACP + Malonyl-acyl-carrierprotein- -> CO2 + 3-oxodecanoyl-acp + ACP  (cytosol_0)
   Genes: Aliivibrio_sp._S50_bc45__testmultiplegenomes.RAST.CDS.2406 or Aliivibrio_sp._S50_bc45__testmultiplegenomes.RAST.CDS.2442 or Aliivibrio_sp._S50_bc45__testmultiplegenomes.RAST.CDS.1400 or Aliivibrio_sp._S50_bc45__testmultiplegenomes.RAST.CDS.1387

4. (3R)-3-Hydroxydecanoyl-[acyl-carrier-protein]:NADP+ oxidoreductase (rxn05338_c0), EC 1.1.1.100, 2.3.1.85, 2.3.1.86
   NADP + (R)-3-Hydroxydecanoyl-[acyl-carrier protein] <-> NADPH + H+ + 3-oxodecanoyl-acp  (cytosol_0)
   Genes: Aliivibrio_sp._S50_bc45__testmultiplegenomes.RAST.CDS.1402 or Aliivibrio_sp._S50_bc45__testmultiplegenomes.RAST.CDS.2444

5. Acyl carrier protein acetyltransferase (rxn05458_c0)
   CoA + H+ + hexadecanoyl-acp <-> Palmitoyl-CoA + ACP  (cytosol_0)
   Genes: Aliivibrio_sp._S50_bc45__testmultiplegenomes.RAST.CDS.2445

6. Malonyl CoA acyl carrier protein S malonyltransferase (rxn05465_c0), EC 2.3.1.39, 2.3.1.85, 2.3.1.86
   H+ + Malonyl-CoA + ACP <-> CoA + Malonyl-acyl-carrierprotein-  (cytosol_0)
   Genes: (Aliivibrio_sp._S50_bc45__testmultiplegenomes.RAST.CDS.1389 or Aliivibrio_sp._S50_bc45__testmultiplegenomes.RAST.CDS.2443 or Aliivibrio_sp._S50_bc45__testmultiplegenomes.RAST.CDS.1390) or Aliivibrio_sp._S50_bc45__testmultiplegenomes.RAST.CDS.2445

7. butyryl acyl carrier protein malonyl acyl carrier protein C acyltransferase decarboxylating (rxn05346_c0), EC 2.3.1.179, 2.3.1.180, 2.3.1.41
   Butyryl-ACP + Malonyl-acyl-carrierprotein- -> CO2 + 3-Oxohexanoyl-[acp] + ACP  (cytosol_0)
   Genes: Aliivibrio_sp._S50_bc45__testmultiplegenomes.RAST.CDS.2406 or Aliivibrio_sp._S50_bc45__testmultiplegenomes.RAST.CDS.1403 or Aliivibrio_sp._S50_bc45__testmultiplegenomes.RAST.CDS.2442 or Aliivibrio_sp._S50_bc45__testmultiplegenomes.RAST.CDS.1400 or Aliivibrio_sp._S50_bc45__testmultiplegenomes.RAST.CDS.1387

8. (3R)-3-Hydroxyhexanoyl-[acyl-carrier-protein]:NADP+ oxidoreductase (rxn05337_c0), EC 1.1.1.100, 2.3.1.85, 2.3.1.86
   NADP + D-3-Hydroxyhexanoyl-[acp] <-> NADPH + 3-Oxohexanoyl-[acp]  (cytosol_0)
   Genes: Aliivibrio_sp._S50_bc45__testmultiplegenomes.RAST.CDS.1402 or Aliivibrio_sp._S50_bc45__testmultiplegenomes.RAST.CDS.2444

9. acetyl-CoA:[acyl-carrier-protein] S-acetyltransferase (rxn05349_c0), EC 2.3.1.179, 2.3.1.180, 2.3.1.38
   Acetyl-CoA + ACP <-> CoA + Acetyl-ACP  (cytosol_0)
   Genes: Aliivibrio_sp._S50_bc45__testmultiplegenomes.RAST.CDS.1389 or Aliivibrio_sp._S50_bc45__testmultiplegenomes.RAST.CDS.1390 or Aliivibrio_sp._S50_bc45__testmultiplegenomes.RAST.CDS.2443

10. Acyl acyl carrier protein malonyl acyl carrier protein C acyltransferase decarboxylating (rxn05347_c0), EC 2.3.1.179, 2.3.1.180, 2.3.1.41
   Malonyl-acyl-carrierprotein- + Acetyl-ACP -> CO2 + Acetoacetyl-ACP + ACP  (cytosol_0)
   Genes: Aliivibrio_sp._S50_bc45__testmultiplegenomes.RAST.CDS.2406 or Aliivibrio_sp._S50_bc45__testmultiplegenomes.RAST.CDS.1403 or Aliivibrio_sp._S50_bc45__testmultiplegenomes.RAST.CDS.2442 or Aliivibrio_sp._S50_bc45__testmultiplegenomes.RAST.CDS.1400 or Aliivibrio_sp._S50_bc45__testmultiplegenomes.RAST.CDS.1387

11. (3R)-3-Hydroxybutanoyl-[acyl-carrier protein]:NADP+ oxidoreductase (rxn05339_c0), EC 1.1.1.100, 2.3.1.85, 2.3.1.86
   NADP + (R)-3-Hydroxybutanoyl-[acyl-carrier protein] <-> NADPH + Acetoacetyl-ACP  (cytosol_0)
   Genes: Aliivibrio_sp._S50_bc45__testmultiplegenomes.RAST.CDS.1402 or Aliivibrio_sp._S50_bc45__testmultiplegenomes.RAST.CDS.2444

12. hexanoyl acyl carrier protein malonyl acyl carrier protein C acyltransferase decarboxylating (rxn05350_c0), EC 2.3.1.179, 2.3.1.180, 2.3.1.41
   H+ + Hexanoyl-ACP + Malonyl-acyl-carrierprotein- -> CO2 + 3-oxooctanoyl-acp + ACP  (cytosol_0)
   Genes: Aliivibrio_sp._S50_bc45__testmultiplegenomes.RAST.CDS.2406 or Aliivibrio_sp._S50_bc45__testmultiplegenomes.RAST.CDS.1403 or Aliivibrio_sp._S50_bc45__testmultiplegenomes.RAST.CDS.2442 or Aliivibrio_sp._S50_bc45__testmultiplegenomes.RAST.CDS.1400 or Aliivibrio_sp._S50_bc45__testmultiplegenomes.RAST.CDS.1387

13. (3R)-3-Hydroxyoctanoyl-[acyl-carrier-protein]:NADP+ oxidoreductase (rxn05341_c0), EC 1.1.1.100, 2.3.1.85, 2.3.1.86
   NADP + (R)-3-Hydroxyoctanoyl-[acyl-carrier protein] <-> NADPH + H+ + 3-oxooctanoyl-acp  (cytosol_0)
   Genes: Aliivibrio_sp._S50_bc45__testmultiplegenomes.RAST.CDS.1402 or Aliivibrio_sp._S50_bc45__testmultiplegenomes.RAST.CDS.2444

14. FabH (rxn08766_c0), EC 2.3.1.180
   Acetyl-CoA + Malonyl-acyl-carrierprotein- -> CoA + CO2 + Acetoacetyl-ACP  (cytosol_0)
   Genes: Aliivibrio_sp._S50_bc45__testmultiplegenomes.RAST.CDS.2446

15. Decanoyl acyl carrier protein malonyl acyl carrier protein C acyltransferase decarboxylating (rxn05348_c0), EC 2.3.1.179, 2.3.1.180, 2.3.1.41
   Decanoyl-ACP + Malonyl-acyl-carrierprotein- -> CO2 + 3-oxododecanoyl-acp + ACP  (cytosol_0)
   Genes: Aliivibrio_sp._S50_bc45__testmultiplegenomes.RAST.CDS.2406 or Aliivibrio_sp._S50_bc45__testmultiplegenomes.RAST.CDS.2442 or Aliivibrio_sp._S50_bc45__testmultiplegenomes.RAST.CDS.1400 or Aliivibrio_sp._S50_bc45__testmultiplegenomes.RAST.CDS.1387

16. (3R)-3-Hydroxydodecanoyl-[acyl-carrier-protein]:NADP+ oxidoreductase (rxn05340_c0), EC 1.1.1.100, 2.3.1.85, 2.3.1.86
   NADP + D-3-Hydroxydodecanoyl-[acp] <-> NADPH + 3-oxododecanoyl-acp  (cytosol_0)
   Genes: Aliivibrio_sp._S50_bc45__testmultiplegenomes.RAST.CDS.2444

17. dodecanoyl acyl carrier protein malonyl acyl carrier protein C acyltransferase decarboxylating (rxn05345_c0), EC 2.3.1.179, 2.3.1.180, 2.3.1.41
   Dodecanoyl-ACP + Malonyl-acyl-carrierprotein- -> CO2 + 3-oxotetradecanoyl-acp + ACP  (cytosol_0)
   Genes: Aliivibrio_sp._S50_bc45__testmultiplegenomes.RAST.CDS.2406 or Aliivibrio_sp._S50_bc45__testmultiplegenomes.RAST.CDS.2442 or Aliivibrio_sp._S50_bc45__testmultiplegenomes.RAST.CDS.1400 or Aliivibrio_sp._S50_bc45__testmultiplegenomes.RAST.CDS.1387

18. 3R 3 Hydroxytetradecanoyl acyl carrier protein NADP plus oxidoreductase (rxn05342_c0), EC 1.1.1.100, 2.3.1.85, 2.3.1.86
   NADP + HMA <-> NADPH + 3-oxotetradecanoyl-acp  (cytosol_0)
   Genes: Aliivibrio_sp._S50_bc45__testmultiplegenomes.RAST.CDS.2444

19. Tetradecanoyl acyl carrier protein malonyl acyl carrier protein C acyltransferase decarboxylating (rxn05344_c0), EC 2.3.1.179, 2.3.1.180, 2.3.1.41
   Myristoyl-ACP + Malonyl-acyl-carrierprotein- -> CO2 + 3-oxohexadecanoyl-acp + ACP  (cytosol_0)
   Genes: Aliivibrio_sp._S50_bc45__testmultiplegenomes.RAST.CDS.2406 or Aliivibrio_sp._S50_bc45__testmultiplegenomes.RAST.CDS.1403 or Aliivibrio_sp._S50_bc45__testmultiplegenomes.RAST.CDS.2442 or Aliivibrio_sp._S50_bc45__testmultiplegenomes.RAST.CDS.1400 or Aliivibrio_sp._S50_bc45__testmultiplegenomes.RAST.CDS.1387

20. (3R)-3-Hydroxypalmitoyl-[acyl-carrier-protein]:NADP+ oxidoreductase (rxn05336_c0), EC 1.1.1.100, 2.3.1.85, 2.3.1.86
   NADP + R-3-hydroxypalmitoyl-acyl-carrierprotein- <-> NADPH + 3-oxohexadecanoyl-acp  (cytosol_0)
   Genes: Aliivibrio_sp._S50_bc45__testmultiplegenomes.RAST.CDS.1402 or Aliivibrio_sp._S50_bc45__testmultiplegenomes.RAST.CDS.2444

21. (3R)-3-Hydroxybutanoyl-[acyl-carrier-protein] hydro-lyase (rxn05329_c0), EC 4.2.1.58
   (R)-3-Hydroxybutanoyl-[acyl-carrier protein] <-> H2O + But-2-enoyl-[acyl-carrier protein]  (cytosol_0)
   Genes: Aliivibrio_sp._S50_bc45__testmultiplegenomes.RAST.CDS.2672 or Aliivibrio_sp._S50_bc45__testmultiplegenomes.RAST.CDS.1890

22. Butyryl acyl carrier protein malonyl CoA C acyltransferasedecarboxylating oxoacyl and enoyl reducing (rxn05322_c0), EC 1.3.1.9, 2.3.1.86
   NADH + 2 H+ + But-2-enoyl-[acyl-carrier protein] -> NAD + Butyryl-ACP  (cytosol_0)
   Genes: Aliivibrio_sp._S50_bc45__testmultiplegenomes.RAST.CDS.1437

23. (3R)-3-Hydroxypalmitoyl-[acyl-carrier-protein] hydro-lyase (rxn05335_c0), EC 2.3.1.85, 2.3.1.86, 4.2.1.59
   HMA <-> H2O + (2E)-Tetradecenoyl-[acp]  (cytosol_0)
   Genes: Aliivibrio_sp._S50_bc45__testmultiplegenomes.RAST.CDS.1890

24. Tetradecanoyl acyl carrier protein malonyl CoA C acyltransferasedecarboxylating oxoacyl and enoyl reducing (rxn05323_c0), EC 1.3.1.9, 2.3.1.86
   NADH + 2 H+ + (2E)-Tetradecenoyl-[acp] -> NAD + Myristoyl-ACP  (cytosol_0)
   Genes: Aliivibrio_sp._S50_bc45__testmultiplegenomes.RAST.CDS.1437

25. (3R)-3-Hydroxybutanoyl-[acyl-carrier-protein] hydro-lyase (rxn05330_c0), EC 2.3.1.85, 2.3.1.86, 4.2.1.58
   D-3-Hydroxyhexanoyl-[acp] <-> H2O + (2E)-Hexenoyl-[acp]  (cytosol_0)
   Genes: Aliivibrio_sp._S50_bc45__testmultiplegenomes.RAST.CDS.2672 or Aliivibrio_sp._S50_bc45__testmultiplegenomes.RAST.CDS.1890

26. Hexanoyl acyl carrier protein malonyl CoA C acyltransferasedecarboxylating oxoacyl and enoyl reducing (rxn05326_c0), EC 1.3.1.9, 2.3.1.86
   NADH + H+ + (2E)-Hexenoyl-[acp] -> NAD + Hexanoyl-ACP  (cytosol_0)
   Genes: Aliivibrio_sp._S50_bc45__testmultiplegenomes.RAST.CDS.1437

27. Palmitate:CoA ligase (AMP-forming) (rxn00947_c0), EC 6.2.1.3
   ATP + CoA + Palmitate -> PPi + AMP + H+ + Palmitoyl-CoA  (cytosol_0)
   Genes: Aliivibrio_sp._S50_bc45__testmultiplegenomes.RAST.CDS.212 or Aliivibrio_sp._S50_bc45__testmultiplegenomes.RAST.CDS.1061 or Aliivibrio_sp._S50_bc45__testmultiplegenomes.RAST.CDS.219 or Aliivibrio_sp._S50_bc45__testmultiplegenomes.RAST.CDS.2414

28. (3R)-3-Hydroxybutanoyl-[acyl-carrier-protein] hydro-lyase (rxn05331_c0), EC 2.3.1.85, 2.3.1.86, 4.2.1.58
   D-3-Hydroxydodecanoyl-[acp] <-> H2O + (2E)-Dodecenoyl-[acp]  (cytosol_0)
   Genes: Aliivibrio_sp._S50_bc45__testmultiplegenomes.RAST.CDS.2672 or Aliivibrio_sp._S50_bc45__testmultiplegenomes.RAST.CDS.1890

29. Dodecanoyl acyl carrier protein malonyl CoA C acyltransferasedecarboxylating oxoacyl and enoyl reducing (rxn05324_c0), EC 1.3.1.9, 2.3.1.86
   NADH + 2 H+ + (2E)-Dodecenoyl-[acp] -> NAD + Dodecanoyl-ACP  (cytosol_0)
   Genes: Aliivibrio_sp._S50_bc45__testmultiplegenomes.RAST.CDS.1437

30. Acetyl-CoA:carbon-dioxide ligase (ADP-forming) (rxn00533_c0), EC 6.4.1.2
   ATP + Acetyl-CoA + H2CO3 -> ADP + Phosphate + H+ + Malonyl-CoA  (cytosol_0)
   Genes: Aliivibrio_sp._S50_bc45__testmultiplegenomes.RAST.CDS.2667 or Aliivibrio_sp._S50_bc45__testmultiplegenomes.RAST.CDS.2400

31. (3R)-3-Hydroxypalmitoyl-[acyl-carrier-protein] hydro-lyase (rxn05332_c0), EC 2.3.1.85, 2.3.1.86, 4.2.1.61
   R-3-hydroxypalmitoyl-acyl-carrierprotein- <-> H2O + (2E)-Hexadecenoyl-[acp]  (cytosol_0)
   Genes: Aliivibrio_sp._S50_bc45__testmultiplegenomes.RAST.CDS.2672 or Aliivibrio_sp._S50_bc45__testmultiplegenomes.RAST.CDS.1890

32. Hexadecanoyl acyl carrier protein malonyl CoA C acyltransferasedecarboxylating oxoacyl and enoyl reducing (rxn05328_c0), EC 1.3.1.9, 2.3.1.86
   NADH + H+ + (2E)-Hexadecenoyl-[acp] -> NAD + hexadecanoyl-acp  (cytosol_0)
   Genes: Aliivibrio_sp._S50_bc45__testmultiplegenomes.RAST.CDS.1437

33. (3R)-3-Hydroxybutanoyl-[acyl-carrier-protein] hydro-lyase (rxn05333_c0), EC 2.3.1.85, 2.3.1.86, 4.2.1.58
   (R)-3-Hydroxydecanoyl-[acyl-carrier protein] <-> H2O + H+ + (2E)-Decenoyl-[acp]  (cytosol_0)
   Genes: Aliivibrio_sp._S50_bc45__testmultiplegenomes.RAST.CDS.1890

34. Decanoyl acyl carrier protein malonyl CoA C acyltransferasedecarboxylating oxoacyl and enoyl reducing (rxn05327_c0), EC 1.3.1.9, 2.3.1.86
   NADH + 2 H+ + (2E)-Decenoyl-[acp] -> NAD + Decanoyl-ACP  (cytosol_0)
   Genes: Aliivibrio_sp._S50_bc45__testmultiplegenomes.RAST.CDS.1437

35. decenoyl-[acyl-carrier-protein] delta2-trans-delta3-cis-isomerase (rxn07455_c0), EC 5.3.3.14
   (2E)-Decenoyl-[acp] <-> cis-3-Decenoyl-[acyl-carrier protein]  (cytosol_0)
   Genes: Aliivibrio_sp._S50_bc45__testmultiplegenomes.RAST.CDS.1890 or Aliivibrio_sp._S50_bc45__testmultiplegenomes.RAST.CDS.1890